MapMan bin: Cellular respiration > tricarboxylic acid cycle > succinate dehydrogenase complex
Species: Gossypium hirsutum
Database: MapMan bin assignment (PLAZA 5.0)
Identifier: 2.3.6
Parent bin: Cellular respiration > tricarboxylic acid cycle
Child terms with annotated genes: Cellular respiration > tricarboxylic acid cycle > succinate dehydrogenase complex > components (25); Cellular respiration > tricarboxylic acid cycle > succinate dehydrogenase complex > assembly (6)

Cellular respiration > tricarboxylic acid cycle > succinate dehydrogenase complex > components (25):
Gohir.A05G087550, Gohir.A05G342500, Gohir.A06G016900, Gohir.A07G139100, Gohir.A07G225100, Gohir.A08G007400, Gohir.A10G125300, Gohir.A11G095700, Gohir.A12G064900, Gohir.A12G091288, Gohir.A12G093625, Gohir.A12G276360, Gohir.D03G015200, Gohir.D04G080480, Gohir.D05G088550, Gohir.D06G015000, Gohir.D07G144200, Gohir.D07G232300, Gohir.D08G017500, Gohir.D08G087700, Gohir.D10G141100, Gohir.D11G100600, Gohir.D12G065000, Gohir.D12G095700, Gohir.D12G277200

Cellular respiration > tricarboxylic acid cycle > succinate dehydrogenase complex > assembly (6):
Gohir.A07G044532, Gohir.A07G046300, Gohir.A11G014200, Gohir.A11G038833, Gohir.D07G050600, Gohir.D11G014400
